Organism: Zoysia japonica ssp. nagirizaki
Source: MapMan bin assignment (PLAZA 5.0)

Genes assigned to this bin (1):
- Zjn_sc00020.1.g00170.1.am.mk

MapMan bin: Photosynthesis > photophosphorylation > chlororespiration > NADH dehydrogenase-like (NDH) complex > lumen subcomplex L > component PnsL2/PQL1
Identifier: 1.1.8.1.4.2
Parent bin: Photosynthesis > photophosphorylation > chlororespiration > NADH dehydrogenase-like (NDH) complex > lumen subcomplex L
